Organism: Fragaria vesca
Source: MapMan bin assignment (PLAZA 5.0)

Genes assigned to this bin (3):
- FvH4_6g20640
- FvH4_7g16920
- FvH4_7g17650

MapMan bin: RNA biosynthesis > RNA polymerase II-dependent transcription > transcription co-activation > MEDIATOR complex > middle module > component MED4
Identifier: 15.3.4.4.2.1
Parent bin: RNA biosynthesis > RNA polymerase II-dependent transcription > transcription co-activation > MEDIATOR complex > middle module
